AMP biosynthesis via de novo pathway in Nocardia colli

Class: Purine metabolism. Proteins placed by automatic annotation (unreviewed entries).

Sub-pathway: AMP from IMP
Step 1 of 2: adenylosuccinate synthase (EC 6.3.4.4). Genes: purA (F3087_33395, A0A5N0E508), purA (F3087_02265, A0A5N0ER46)
  IMP + L-aspartate + GTP = N(6)-(1,2-dicarboxyethyl)-AMP + GDP + phosphate + 2 H(+) [RHEA:15753]
Step 2 of 2: adenylosuccinate lyase (EC 4.3.2.2). Genes: F3087_21610 (A0A5N0EE59)
  (2S)-2-[5-amino-1-(5-phospho-beta-D-ribosyl)imidazole-4-carboxamido]succinate = 5-amino-1-(5-phospho-beta-D-ribosyl)imidazole-4-carboxamide + fumarate [RHEA:23920]
  N(6)-(1,2-dicarboxyethyl)-AMP = fumarate + AMP [RHEA:16853]
